# Protein homeostasis > ubiquitin-proteasome system > ubiquitin-fold protein conjugation > ubiquitin conjugation (ubiquitylation) > ubiquitin-ligase E3 activities > RING-domain E3 ligase activities > RING-H2-class ligase activities > CTL-subclass ligase

Organism: Cardamine hirsuta
Source: MapMan bin assignment (PLAZA 5.0)

Genes assigned to this bin (15):
- CARHR105820
- CARHR095440
- CARHR202660
- CARHR239340
- CARHR291440
- CARHR043420
- CARHR066830
- CARHR090030
- CARHR018580
- CARHR036270
- CARHR155860
- CARHR181150
- CARHR242180
- CARHR131660
- CARHR265060

Identifier: 19.2.2.1.4.3.3.3
Parent bin: Protein homeostasis > ubiquitin-proteasome system > ubiquitin-fold protein conjugation > ubiquitin conjugation (ubiquitylation) > ubiquitin-ligase E3 activities > RING-domain E3 ligase activities > RING-H2-class ligase activities
